One subsystem of Gut microbiome atlas model msp_0507, a genome-scale metabolic model of unclassified Lachnospiraceae (metagenomic species pangenome msp_0507): 6 reactions.
The model file names no subsystems; reactions are grouped by the subsystem or pathway that their identifiers have in BiGG, VMH, KEGG or MetaCyc, so a group may be only a fragment of its pathway.

1. 3-Fumarylpyruvate acylhydrolase, EC 3.7.1.5
   H2O + 3-Fumarylpyruvate → Pyruvate + H+ + Fumarate  (cytosol)

2. 3-(4-Hydroxyphenyl)pyruvate keto-enol-isomerase, EC 5.3.2.1
   4-Hydroxy-enol-phenylpyruvate → p-hydroxyphenylpyruvate  (cytosol)

3. 5-Carboxymethyl-2-hydroxymuconate, EC 5.3.3.10
   5-Carboxymethyl-2-hydroxymuconate → 5-Carboxy-2-oxohept-3-enedioate  (cytosol)

4. 5-Oxopent-3-ene-1,2,5-tricarboxylate carboxy-lyase, EC 4.1.1.68
   H+ + 5-Carboxy-2-oxohept-3-enedioate → CO2 + 2-Hydroxyhepta-2,4-dienedioate  (cytosol)

5. rxn02885, EC 5.3.3.-
   2-Hydroxyhepta-2,4-dienedioate → 2-Oxohept-3-enedioate  (cytosol)

6. 3,4-Dihydroxyphenylethyleneglycol:NAD+ oxidoreductase, EC 1.1.1.1
   NADH + H+ + 3,4-Dihydroxymandelaldehyde → NAD + 3,4-Dihydroxyphenylethyleneglycol  (cytosol)

Subsystem: Tyrosine metabolism